RNA polymerase - Luteimonas fraxinea
KEGG pathway lfx03020
Organism: Luteimonas fraxinea (Prokaryotes > Bacteria > other Gammaproteobacteria > Luteimonas)
Genes are placed on KEGG's reference pathway by orthology. The organism may not use every step.
Class: Genetic Information Processing > Transcription

## Genes
- rpoB (LU699_03800): DNA-directed RNA polymerase subunit beta [K03043; EC 2.7.7.6]
- rpoC (LU699_03795): DNA-directed RNA polymerase subunit beta' [K03046; EC 2.7.7.6]
- rpoA (LU699_03645): DNA-directed RNA polymerase subunit alpha [K03040; EC 2.7.7.6]
- rpoZ (LU699_04520): DNA-directed RNA polymerase subunit omega [K03060; EC 2.7.7.6]
